A KEGG organism pathway
Organism: Spirosoma endbachense (Prokaryotes > Bacteria > Bacteroidota > Spirosoma)
Projected from a reference pathway through KEGG orthologs, so not all of it need apply to this organism.

## Reactions
* 3-Oxo-OPC8-CoA => OPC6-CoA. OPC6-CoA + Acetyl-CoA <=> CoA + 3-Oxo-OPC8-CoA (R07891, EC 2.3.1.16). Catalysed by acetyl-CoA acyltransferase: GJR95_27105.
* 3-Oxo-OPC6-CoA => OPC4-CoA. OPC4-CoA + Acetyl-CoA <=> CoA + 3-Oxo-OPC6-CoA (R07895, EC 2.3.1.16). Catalysed by acetyl-CoA acyltransferase: GJR95_27105.
* 3-Oxo-OPC4-CoA => (+)-7-Isojasmonic acid CoA. (+)-7-Isojasmonic acid CoA + Acetyl-CoA <=> CoA + 3-Oxo-OPC4-CoA (R07899, EC 2.3.1.16). Catalysed by acetyl-CoA acyltransferase: GJR95_27105.

The pathway described above: alpha-Linolenic acid metabolism - Spirosoma endbachense
KEGG pathway senf00592
Class: Metabolism > Lipid metabolism
